Thiamine diphosphate biosynthesis in Pseudomonas kairouanensis

Class: Cofactor biosynthesis. Proteins placed by automatic annotation (unreviewed entries).

Sub-pathway: thiamine phosphate from 4-amino-2-methyl-5-diphosphomethylpyrimidine and 4-methyl-5-(2-phosphoethyl)-thiazole
Step 1 of 1: thiamine phosphate synthase (EC 2.5.1.3). Genes: thiE (DYL59_23735, A0A4Z0AGR4)
  2-(2-carboxy-4-methylthiazol-5-yl)ethyl phosphate + 4-amino-2-methyl-5-(diphosphooxymethyl)pyrimidine + 2 H(+) = thiamine phosphate + CO2 + diphosphate [RHEA:47848]
  2-[(2R,5Z)-2-carboxy-4-methylthiazol-5(2H)-ylidene]ethyl phosphate + 4-amino-2-methyl-5-(diphosphooxymethyl)pyrimidine + 2 H(+) = thiamine phosphate + CO2 + diphosphate [RHEA:47844]
  4-methyl-5-(2-phosphooxyethyl)-thiazole + 4-amino-2-methyl-5-(diphosphooxymethyl)pyrimidine + H(+) = thiamine phosphate + diphosphate [RHEA:22328]

Sub-pathway: thiamine diphosphate from thiamine phosphate
Step 1 of 1: thiamine-phosphate kinase (EC 2.7.4.16). Genes: thiL (DYL59_16515, A0A4Z0AP44)
  thiamine phosphate + ATP = thiamine diphosphate + ADP [RHEA:15913]

Not placed at a step:
Member: tRNA uracil 4-sulfurtransferase (EC 2.8.1.4). Genes: thiI (DYL59_10565, A0A4Z0ATP9)
  [ThiI sulfur-carrier protein]-S-sulfanyl-L-cysteine + a uridine in tRNA + 2 reduced [2Fe-2S]-[ferredoxin] + ATP + H(+) = [ThiI sulfur-carrier protein]-L-cysteine + a 4-thiouridine in tRNA + 2 oxidized [2Fe-2S]-[ferredoxin] + AMP + diphosphate [RHEA:24176]
  [ThiS sulfur-carrier protein]-C-terminal Gly-Gly-AMP + S-sulfanyl-L-cysteinyl-[cysteine desulfurase] + AH2 = [ThiS sulfur-carrier protein]-C-terminal-Gly-aminoethanethioate + L-cysteinyl-[cysteine desulfurase] + A + AMP + 2 H(+) [RHEA:43340]
Member: phosphomethylpyrimidine synthase (EC 4.1.99.17). Genes: thiC (DYL59_26995, A0A4Z0AEM0)
  5-amino-1-(5-phospho-beta-D-ribosyl)imidazole + S-adenosyl-L-methionine = 4-amino-2-methyl-5-(phosphooxymethyl)pyrimidine + CO + 5'-deoxyadenosine + formate + L-methionine + 3 H(+) [RHEA:24840]
Member: thiazole synthase (EC 2.8.1.10). Genes: thiG (DYL59_17595, A0A4Z0AN82)
  [ThiS sulfur-carrier protein]-C-terminal-Gly-aminoethanethioate + 2-iminoacetate + 1-deoxy-D-xylulose 5-phosphate = [ThiS sulfur-carrier protein]-C-terminal Gly-Gly + 2-[(2R,5Z)-2-carboxy-4-methylthiazol-5(2H)-ylidene]ethyl phosphate + 2 H2O + H(+) [RHEA:26297]
Other members. Genes: DYL59_23740 (A0A4Z0AI06), thiO (DYL59_00115, A0A4Z0B3M8)
